EMBL GEMs Sulfitobacter geojensis MM 124: Carbohydrates and related molecules
Organism: Sulfitobacter geojensis MM 124
9 reactions and 6 genes.
The model file names no subsystems; reactions are grouped by the subsystem or pathway that their identifiers have in BiGG, VMH, KEGG or MetaCyc, so a group may be only a fragment of its pathway.

- H2O + Nicotinamide adenine dinucleotide + Propanal → 2 H+ + Nicotinamide adenine dinucleotide - reduced + Propionate (n-C3:0) in the cytosol. Aldehyde dehydrogenase  propanal  NAD, encoded by WP_025042361.1.
- H2O + Nicotinamide adenine dinucleotide + Aminoacetaldehyde → Glycine + H+ + Nicotinamide adenine dinucleotide - reduced in the cytosol. Aldehyde dehydrogenase  aminoacetaldehyde  NAD, encoded by WP_025042361.1.
- H2O + Formamide → Formate + Ammonium in the cytosol. FORAMD (EC 3.5.1.49), encoded by Z947_RS0110220 or Z947_RS0112085.
- D Galactarate → H2O + 5 Dehydro 4 deoxy D glucarate in the cytosol. Galactarate dehydratase (EC 4.2.1.42), encoded by WP_081781200.1.
- 5 Dehydro 4 deoxy D glucarate → Pyruvate + 2 Hydroxy 3 oxopropanoate in the cytosol. 5 dehydro 4 deoxyglucarate aldolase (EC 4.1.2.20), no gene assigned.
- (R)-Glycerate + Nicotinamide adenine dinucleotide ⇌ H+ + Nicotinamide adenine dinucleotide - reduced + 2 Hydroxy 3 oxopropanoate in the cytosol. 2 hydroxy 3 oxopropionate reductase  NAD (EC 1.1.1, 1.1.1.60), encoded by WP_025045871.1.
- ATP + 2-Inosose → ADP + Dihydroxyacetone phosphate + 2 H+ + Malonate semialdehyde in the cytosol. Inositol catabolic reactions  lumped, no gene assigned.
- 2-Methylcitrate ⇌ Methylisocitrate in the cytosol. Methyl cis aconitase, no gene assigned.
- H+ + L-tartrate → CO2 + (R)-Glycerate in the cytosol. Tartrate decarboxylase (EC 4.1.1.73), encoded by Z947_RS0117305.

Genes: WP_025042361.1, Z947_RS0110220, Z947_RS0112085, WP_081781200.1, WP_025045871.1, Z947_RS0117305